Heme O biosynthesis in Rhodanobacter fulvus Jip2

Class: Porphyrin-containing compound metabolism. Proteins placed by automatic annotation (unreviewed entries).

Sub-pathway: heme O from protoheme
Step 1 of 1: heme o synthase (EC 2.5.1.141). Genes: cyoE (UU9_10057, I4VQ81)
  heme b + (2E,6E)-farnesyl diphosphate + H2O = Fe(II)-heme o + diphosphate [RHEA:28070]
